Cell cycle organisation > DNA replication > elongation > DNA polymerase delta complex
Elaeis guineensis, MapMan bin assignment (PLAZA 5.0)

Identifier: 13.2.3.2
Parent bin: Cell cycle organisation > DNA replication > elongation
Child terms with annotated genes: Cell cycle organisation > DNA replication > elongation > DNA polymerase delta complex > component POLD1 (1); Cell cycle organisation > DNA replication > elongation > DNA polymerase delta complex > component POLD2 (2); Cell cycle organisation > DNA replication > elongation > DNA polymerase delta complex > component POLD3 (1); Cell cycle organisation > DNA replication > elongation > DNA polymerase delta complex > component POLD4 (3)

Cell cycle organisation > DNA replication > elongation > DNA polymerase delta complex > component POLD1 (1):
- p5.00_sc00045_p0127

Cell cycle organisation > DNA replication > elongation > DNA polymerase delta complex > component POLD2 (2):
p5.00_sc00846_p0001 p5.00_sc00846_p0002

Cell cycle organisation > DNA replication > elongation > DNA polymerase delta complex > component POLD3 (1):
p5.00_sc00001_p0203

Cell cycle organisation > DNA replication > elongation > DNA polymerase delta complex > component POLD4 (3):
p5.00_sc00013_p0017, p5.00_sc00124_p0017, p5.00_sc00147_p0012
